L-valine degradation in Tetrapyrgos nigripes

Class: Amino-acid degradation. Proteins placed by automatic annotation (unreviewed entries).

Member: 3-hydroxyisobutyrate dehydrogenase (EC 1.1.1.31). Genes: D9758_001705 (A0A8H5LXK1)
  3-hydroxy-2-methylpropanoate + NAD(+) = 2-methyl-3-oxopropanoate + NADH + H(+) [RHEA:17681]
